Organism: Mycosarcoma maydis. Proteins placed by automatic annotation (unreviewed entries).

Sub-pathway: chorismate from D-erythrose 4-phosphate and phosphoenolpyruvate
Step 1 of 7: 3-deoxy-7-phosphoheptulonate synthase (EC 2.5.1.54). Genes: UMAG_02010 (A0A0D1E8Z3)
  D-erythrose 4-phosphate + phosphoenolpyruvate + H2O = 7-phospho-2-dehydro-3-deoxy-D-arabino-heptonate + phosphate [RHEA:14717]
Step 7 of 7: chorismate synthase (EC 4.2.3.5). Genes: UMAG_01402 (A0A0D1CEP1)
  5-O-(1-carboxyvinyl)-3-phosphoshikimate = chorismate + phosphate [RHEA:21020]

Pathway: chorismate biosynthesis (metabolic intermediate biosynthesis) in Mycosarcoma maydis.
